One subsystem of AGORA2 Aeromonas hydrophila AH10, a genome-scale metabolic model of Aeromonas hydrophila AH10, version 2.01: 15 reactions and 15 genes.

1. ATP phosphoribosyltransferase, EC 2.4.2.17
   ATP + 5-Phospho-alpha-D-ribose 1-diphosphate → Diphosphate + 1-(5-Phosphoribosyl)-ATP  (cytosol)
   Genes: Aeromonas_hydrophila_AH10__.RAST.CDS.2113

2. phosphoribosyl-ATP pyrophosphatase, EC 3.6.1.31
   H2O + 1-(5-Phosphoribosyl)-ATP → H+ + Diphosphate + 1-(5-Phosphoribosyl)-AMP  (cytosol)
   Genes: Aeromonas_hydrophila_AH10__.RAST.CDS.2103 and Aeromonas_hydrophila_AH10__.RAST.CDS.2103

3. phosphoribosyl-AMP cyclohydrolase, EC 3.5.4.19
   H2O + 1-(5-Phosphoribosyl)-AMP → 1-(5-Phosphoribosyl)-5-[(5-phosphoribosylamino)methylideneamino]imidazole-4-carboxamide  (cytosol)
   Genes: Aeromonas_hydrophila_AH10__.RAST.CDS.2103 and Aeromonas_hydrophila_AH10__.RAST.CDS.2103

4. 1-(5-phosphoribosyl)-5-[(5-phosphoribosylamino)methylideneamino)imidazole-4-carboxamide isomerase, EC 5.3.1.16
   1-(5-Phosphoribosyl)-5-[(5-phosphoribosylamino)methylideneamino]imidazole-4-carboxamide ⇌ 5-[(5-phospho-1-deoxyribulos-1-ylamino)methylideneamino]-1-(5-phosphoribosyl)imidazole-4-carboxamide  (cytosol)
   Genes: Aeromonas_hydrophila_AH10__.RAST.CDS.2108

5. Imidazole-glycerol-3-phosphate synthase, EC 2.4.2.-
   L-glutamine + 5-[(5-phospho-1-deoxyribulos-1-ylamino)methylideneamino]-1-(5-phosphoribosyl)imidazole-4-carboxamide → 5-Amino-1-(5-Phospho-D-ribosyl)imidazole-4-carboxamide + D-erythro-1-(Imidazol-4-yl)glycerol 3-phosphate + L-glutamate + H+  (cytosol)
   Genes: Aeromonas_hydrophila_AH10__.RAST.CDS.2109 and Aeromonas_hydrophila_AH10__.RAST.CDS.2104

6. imidazoleglycerol-phosphate dehydratase, EC 4.2.1.19
   D-erythro-1-(Imidazol-4-yl)glycerol 3-phosphate → H2O + 3-(Imidazol-4-yl)-2-oxopropyl phosphate  (cytosol)
   Genes: Aeromonas_hydrophila_AH10__.RAST.CDS.2110

7. Histidinol-phosphate aminotransferase (EC 2.6.1.9)
   2-Oxoglutarate + L-Histidinol phosphate ⇌ L-glutamate + 3-(Imidazol-4-yl)-2-oxopropyl phosphate  (cytosol)
   Genes: Aeromonas_hydrophila_AH10__.RAST.CDS.2111 and unknown gene

8. histidinol-phosphatase, EC 3.1.3.15
   H2O + L-Histidinol phosphate → L-Histidinol + phosphate  (cytosol)
   Genes: Aeromonas_hydrophila_AH10__.RAST.CDS.2110

9. L-histidinol:NAD+ oxidoreductase
   L-Histidinol + NAD+ ⇌ H+ + L-Histidinal + NADH  (cytosol)
   Genes: Aeromonas_hydrophila_AH10__.RAST.CDS.2112

10. L-histidinal:NAD+ oxidoreductase
   H2O + L-Histidinal + NAD+ → 2 H+ + L-histidine + NADH  (cytosol)
   Genes: Aeromonas_hydrophila_AH10__.RAST.CDS.2112

11. Histidase, EC 4.3.1.3
   L-histidine → Ammonium + Urocanate  (cytosol)
   Genes: Aeromonas_hydrophila_AH10__.RAST.CDS.4276

12. Urocanase, EC 4.2.1.49
   H2O + Urocanate → 4-Imidazolone-5-propanoate  (cytosol)
   Genes: Aeromonas_hydrophila_AH10__.RAST.CDS.4277

13. Imidazolonepropionase, EC 3.5.2.7
   4-Imidazolone-5-propanoate + H2O → N-Formimidoyl-L-glutamate + H+  (cytosol)
   Genes: Aeromonas_hydrophila_AH10__.RAST.CDS.4279

14. formimidoylglutamase, EC 3.5.3.8
   N-Formimidoyl-L-glutamate + H2O + H+ → Formamide + L-glutamate  (cytosol)
   Genes: Aeromonas_hydrophila_AH10__.RAST.CDS.4278

15. Imidazole Acetaldeyde Dehydrogenase, EC 1.2.1.3
   H2O + imidazole-4-acetaldehyde + NAD+ → 2 H+ + imidazol-4-ylacetate + NADH  (cytosol)
   Genes: Aeromonas_hydrophila_AH10__.RAST.CDS.4413 or Aeromonas_hydrophila_AH10__.RAST.CDS.3100 or Aeromonas_hydrophila_AH10__.RAST.CDS.3415

Genes: Aeromonas_hydrophila_AH10__.RAST.CDS.2113, Aeromonas_hydrophila_AH10__.RAST.CDS.4278, Aeromonas_hydrophila_AH10__.RAST.CDS.4276, Aeromonas_hydrophila_AH10__.RAST.CDS.2112, Aeromonas_hydrophila_AH10__.RAST.CDS.2110, Aeromonas_hydrophila_AH10__.RAST.CDS.2111, Aeromonas_hydrophila_AH10__.RAST.CDS.2109, Aeromonas_hydrophila_AH10__.RAST.CDS.2104, Aeromonas_hydrophila_AH10__.RAST.CDS.4413, Aeromonas_hydrophila_AH10__.RAST.CDS.3100, Aeromonas_hydrophila_AH10__.RAST.CDS.3415, Aeromonas_hydrophila_AH10__.RAST.CDS.4279, Aeromonas_hydrophila_AH10__.RAST.CDS.2103, Aeromonas_hydrophila_AH10__.RAST.CDS.2108, Aeromonas_hydrophila_AH10__.RAST.CDS.4277

Subsystem: Histidine metabolism